One subsystem of EMBL GEMs Mycobacterium shinjukuense CCUG 53584, a genome-scale metabolic model of Mycobacterium shinjukuense CCUG 53584: 14 reactions and 13 genes.
The model file names no subsystems; reactions are grouped by the subsystem or pathway that their identifiers have in BiGG, VMH, KEGG or MetaCyc, so a group may be only a fragment of its pathway.

- H+ + 2 Pyruvate -> (S)-2-Acetolactate + CO2 in the cytosol. Acetolactate synthase (EC 2.2.1.6), encoded by (WP_083048588.1 and WP_083052041.1) or (WP_083050999.1 and WP_083052041.1) or (WP_083052038.1 and WP_083052041.1).
- (R)-2,3-Dihydroxy-3-methylbutanoate -> 3-Methyl-2-oxobutanoate + H2O in the cytosol. Dihydroxy-acid dehydratase (2,3-dihydroxy-3-methylbutanoate) (EC 4.2.1.9), encoded by WP_083045790.1 or WP_083049669.1.
- 3-Methyl-2-oxobutanoate + Acetyl-CoA + H2O -> 3-Carboxy-3-hydroxy-4-methylpentanoate + CoA + H+ in the cytosol. 2-isopropylmalate synthase (EC 2.3.3.13), encoded by WP_083048876.1.
- 2-Isopropylmaleate + H2O <-> 3-Carboxy-3-hydroxy-4-methylpentanoate in the cytosol. 2-isopropylmalate hydratase (EC 4.2.1.33), encoded by WP_083046794.1 and WP_083046795.1.
- 2-Oxoglutarate + L-Valine <-> 3-Methyl-2-oxobutanoate + L-Glutamate in the cytosol. Valine transaminase (EC 2.6.1.6), encoded by WP_083046842.1.
- 2-Oxoglutarate + L-Isoleucine <-> (S)-3-Methyl-2-oxopentanoate + L-Glutamate in the cytosol. Isoleucine transaminase (EC 2.6.1.42), encoded by WP_083046842.1.
- 2-Oxoglutarate + L-Leucine <-> 4-Methyl-2-oxopentanoate + L-Glutamate in the cytosol. Leucine transaminase (EC 2.6.1.67), encoded by WP_083046842.1.
- 3-Carboxy-2-hydroxy-4-methylpentanoate + NAD+ -> 3-Carboxy-4-methyl-2-oxopentanoate + H+ + NADH in the cytosol. 3-isopropylmalate dehydrogenase (EC 1.1.1.85), encoded by WP_083046790.1.
- 3-Carboxy-4-methyl-2-oxopentanoate + H+ -> 4-Methyl-2-oxopentanoate + CO2 in the cytosol. 2-Oxo-4-methyl-3-carboxypentanoate decarboxylation (EC 1.1.1.85), spontaneous (no gene).
- 3-Carboxy-2-hydroxy-4-methylpentanoate <-> 2-Isopropylmaleate + H2O in the cytosol. 3-isopropylmalate dehydratase (EC 4.2.1.33), encoded by WP_083046794.1 and WP_083046795.1.
- L-Threonine -> 2-Oxobutanoate + Ammonium in the cytosol. L-threonine deaminase (EC 4.3.1.19), encoded by WP_083046013.1.
- 2-Oxobutanoate + H+ + Pyruvate -> (S)-2-Aceto-2-hydroxybutanoate + CO2 in the cytosol. 2-aceto-2-hydroxybutanoate synthase (EC 2.2.1.6), no gene assigned.
- (S)-2-Aceto-2-hydroxybutanoate + H+ + NADPH <-> (R)-2,3-Dihydroxy-3-methylpentanoate + NADP+ in the cytosol. Ketol-acid reductoisomerase (2-Acetolactate) (EC 1.1.1.86), encoded by WP_083052044.1.
- (R)-2,3-Dihydroxy-3-methylpentanoate -> (S)-3-Methyl-2-oxopentanoate + H2O in the cytosol. Dihydroxy-acid dehydratase (2,3-dihydroxy-3-methylpentanoate) (EC 4.2.1.9), encoded by WP_083049669.1.

Genes: WP_083048588.1, WP_083052041.1, WP_083050999.1, WP_083052038.1, WP_083045790.1, WP_083049669.1, WP_083046842.1, WP_083046790.1, WP_083046794.1, WP_083046795.1, WP_083048876.1, WP_083052044.1, WP_083046013.1

Subsystem: Valine, leucine, and isoleucine metabolism